One subsystem of EMBL GEMs Tepidibacter thalassicus DSM 15285, a genome-scale metabolic model of Tepidibacter thalassicus DSM 15285: 3 reactions and 1 gene.
The model file names no subsystems; reactions are grouped by the subsystem or pathway that their identifiers have in BiGG, VMH, KEGG or MetaCyc, so a group may be only a fragment of its pathway.

- 3-Methylbutanoic acid [extracellular space] ⇌ 3-Methylbutanoic acid [periplasm]. 3-methylbutanoic acid transport via diffusion (extracellular to periplasm), encoded by WP_072723011.1.
- Guanine [extracellular space] ⇌ Guanine [periplasm]. Guanine transport via diffusion (extracellular to periplasm), encoded by WP_072723011.1.
- Toluene [extracellular space] ⇌ Toluene [periplasm]. Toluene  outer membrane porin transport, encoded by WP_072723011.1.

Subsystem: Transport, Outer Membrane